Organism: Priestia megaterium QM B1551. Proteins placed by automatic annotation (unreviewed entries).

Sub-pathway: 4-methyl-5-(2-phosphoethyl)-thiazole from 5-(2-hydroxyethyl)-4-methylthiazole
Step 1 of 1: hydroxyethylthiazole kinase (EC 2.7.1.50). Genes: thiM (BMQ_2158, D5DR37)
  5-(2-hydroxyethyl)-4-methylthiazole + ATP = 4-methyl-5-(2-phosphooxyethyl)-thiazole + ADP + H(+) [RHEA:24212]

Sub-pathway: thiamine phosphate from 4-amino-2-methyl-5-diphosphomethylpyrimidine and 4-methyl-5-(2-phosphoethyl)-thiazole
Step 1 of 1: thiamine phosphate synthase (EC 2.5.1.3). Genes: thiE (BMQ_2159, D5DR38)
  2-[(2R,5Z)-2-carboxy-4-methylthiazol-5(2H)-ylidene]ethyl phosphate + 4-amino-2-methyl-5-(diphosphooxymethyl)pyrimidine + 2 H(+) = thiamine phosphate + CO2 + diphosphate [RHEA:47844]
  4-methyl-5-(2-phosphooxyethyl)-thiazole + 4-amino-2-methyl-5-(diphosphooxymethyl)pyrimidine + H(+) = thiamine phosphate + diphosphate [RHEA:22328]
  2-(2-carboxy-4-methylthiazol-5-yl)ethyl phosphate + 4-amino-2-methyl-5-(diphosphooxymethyl)pyrimidine + 2 H(+) = thiamine phosphate + CO2 + diphosphate [RHEA:47848]

Not placed at a step:
Member: glycine oxidase (EC 1.4.3.19). Genes: thiO (BMQ_0549, D5DYW4)
  glycine + O2 + H2O = glyoxylate + H2O2 + NH4(+) [RHEA:11532]
Member: tRNA uracil 4-sulfurtransferase (EC 2.8.1.4). Genes: thiI (BMQ_4803, D5DTX9)
  [ThiI sulfur-carrier protein]-S-sulfanyl-L-cysteine + a uridine in tRNA + 2 reduced [2Fe-2S]-[ferredoxin] + ATP + H(+) = [ThiI sulfur-carrier protein]-L-cysteine + a 4-thiouridine in tRNA + 2 oxidized [2Fe-2S]-[ferredoxin] + AMP + diphosphate [RHEA:24176]
  [ThiS sulfur-carrier protein]-C-terminal Gly-Gly-AMP + S-sulfanyl-L-cysteinyl-[cysteine desulfurase] + AH2 = [ThiS sulfur-carrier protein]-C-terminal-Gly-aminoethanethioate + L-cysteinyl-[cysteine desulfurase] + A + AMP + 2 H(+) [RHEA:43340]
Member: phosphomethylpyrimidine synthase (EC 4.1.99.17). Genes: thiC (BMQ_0448, D5DXU5)
  5-amino-1-(5-phospho-beta-D-ribosyl)imidazole + S-adenosyl-L-methionine = 4-amino-2-methyl-5-(phosphooxymethyl)pyrimidine + CO + 5'-deoxyadenosine + formate + L-methionine + 3 H(+) [RHEA:24840]
Member: thiazole synthase (EC 2.8.1.10). Genes: thiG (BMQ_0551, D5DYW6)
  [ThiS sulfur-carrier protein]-C-terminal-Gly-aminoethanethioate + 2-iminoacetate + 1-deoxy-D-xylulose 5-phosphate = [ThiS sulfur-carrier protein]-C-terminal Gly-Gly + 2-[(2R,5Z)-2-carboxy-4-methylthiazol-5(2H)-ylidene]ethyl phosphate + 2 H2O + H(+) [RHEA:26297]
Member: aminopyrimidine aminohydrolase (EC 3.5.99.2). Genes: BMQ_2141 (D5DR20), BMQ_0885 (D5E234)
  4-amino-5-aminomethyl-2-methylpyrimidine + H2O = 4-amino-5-hydroxymethyl-2-methylpyrimidine + NH4(+) [RHEA:31799]
  thiamine + H2O = 5-(2-hydroxyethyl)-4-methylthiazole + 4-amino-5-hydroxymethyl-2-methylpyrimidine + H(+) [RHEA:17509]

Pathway: thiamine diphosphate biosynthesis (cofactor biosynthesis) in Priestia megaterium QM B1551.
